Methane metabolism - Paenibacillus crassostreae
KEGG pathway pcx00680
Organism: Paenibacillus crassostreae (Prokaryotes > Bacteria > Bacilli > Paenibacillus)
Projected from a reference pathway through KEGG orthologs, so not all of it need apply to this organism.
Only part of this genome's gene assignments is listed here.
Class: Metabolism > Energy metabolism

Methane is metabolized principally by methanotrophs and methanogens in the global carbon cycle. Methanotrophs consume methane as the only source of carbon, while methanogens produce methane as a metabolic byproduct. Methylotrophs, which are microorganisms that can obtain energy for growth by oxidizing one-carbon compounds, such as methanol and methane, are situated between methanotrophs and methanogens. Methanogens can obtain energy for growth by converting a limited number of substrates to methane under anaerobic conditions. Three types of methanogenic pathways are known: CO2 to methane, methanol to methane, and acetate to methane. Methanogens use 2-mercaptoethanesulfonate (CoM; coenzyme M) as the terminal methyl carrier in methanogenesis and have four enzymes for CoM biosynthesis. Coenzyme B-Coenzyme M heterodisulfide reductase (Hdr), requiring for the final reaction steps of methanogenic pathway, is divided into two types: cytoplasmic HdrABC in most methanogens and membrane-bound HdrED in Methanosarcina species. In methanotrophs and methyltrophs methane is oxidized to form formaldehyde, which is at the diverging point for further oxidation to CO2 for energy source and assimilation for biosynthesis. There are three pathways that convert formaldehyde to C2 or C3 compounds: serine pathway, ribulose monophosphate pathway, and xylulose monophosphate pathway. The first two pathways are found in prokaryotes and the third is found in yeast. As a special case of methylotrophs, various amines can be used as carbon sources in trimethylamine metabolism.

Formaldehyde assimilation, ribulose monophosphate pathway (module M00345, complete in this genome)
Step 1: D-Ribulose 5-phosphate + Formaldehyde <=> D-arabino-Hex-3-ulose 6-phosphate (R05338, EC 4.1.2.43). Catalysed by 3-hexulose-6-phosphate synthase: LPB68_19235.
Step 2: D-arabino-Hex-3-ulose 6-phosphate <=> D-Fructose 6-phosphate (R05339, EC 5.3.1.27). Catalysed by 6-phospho-3-hexuloisomerase: LPB68_19240.
Step 3: D-Fructose 6-phosphate => D-Fructose 1,6-bisphosphate. ATP + D-Fructose 6-phosphate <=> ADP + D-Fructose 1,6-bisphosphate (R00756, EC 2.7.1.11). Catalysed by 6-phosphofructokinase 1: LPB68_18455.
Step 4: D-Fructose 1,6-bisphosphate <=> D-Glyceraldehyde 3-phosphate. D-Fructose 1,6-bisphosphate <=> Glycerone phosphate + D-Glyceraldehyde 3-phosphate (R01068, EC 4.1.2.13). Catalysed by fructose-bisphosphate aldolase, class II: LPB68_11405.

Serine biosynthesis, glycerate-3P => serine (module M00020, complete in this genome)
Step 1: 3-Phospho-D-glycerate => 3-Phosphonooxypyruvate. 3-Phospho-D-glycerate + NAD+ <=> 3-Phosphonooxypyruvate + NADH + H+ (R01513, EC 1.1.1.95). Catalysed by D-3-phosphoglycerate dehydrogenase / 2-oxoglutarate reductase: LPB68_03715.
Step 2: 3-Phosphonooxypyruvate => O-Phospho-L-serine. O-Phospho-L-serine + 2-Oxoglutarate <=> 3-Phosphonooxypyruvate + L-Glutamate (R04173, EC 2.6.1.52). Catalysed by phosphoserine aminotransferase: LPB68_07365.
Step 3: O-Phospho-L-serine => L-Serine. O-Phospho-L-serine + H2O <=> L-Serine + Orthophosphate (R00582, EC 3.1.3.3). Catalysed by phosphoserine phosphatase: LPB68_02135.

Further reactions
* Glycine => L-Serine. 5,10-Methylenetetrahydrofolate + Glycine + H2O <=> Tetrahydrofolate + L-Serine (R00945, EC 2.1.2.1). Catalysed by glycine hydroxymethyltransferase: LPB68_13915.
* 2-Phospho-D-glycerate <=> Phosphoenolpyruvate. 2-Phospho-D-glycerate <=> Phosphoenolpyruvate + H2O (R00658, EC 4.2.1.11). Catalysed by enolase 1/2/3: LPB68_11065.
* Phosphoenolpyruvate => Oxaloacetate. Orthophosphate + Oxaloacetate <=> H2O + Phosphoenolpyruvate + CO2 (R00345, EC 4.1.1.31). Catalysed by phosphoenolpyruvate carboxylase: LPB68_15100.
* Oxaloacetate => (S)-Malate. (S)-Malate + NAD+ <=> Oxaloacetate + NADH + H+ (R00342, EC 1.1.1.37). Catalysed by malate dehydrogenase: LPB68_17890.
* Acetate <=> Acetyl phosphate. ATP + Acetate <=> ADP + Acetyl phosphate (R00315, EC 2.7.2.1). Catalysed by acetate kinase: LPB68_03200.
* Acetate <=> Acetyl-CoA. ATP + Acetate + CoA <=> AMP + Diphosphate + Acetyl-CoA (R00235, EC 6.2.1.1). Catalysed by acetyl-CoA synthetase: LPB68_04575.
* Phosphoenolpyruvate => (2R)-O-Phospho-3-sulfolactate. (2R)-O-Phospho-3-sulfolactate <=> Sulfite + Phosphoenolpyruvate (R07476, EC 4.4.1.19). Catalysed by phosphosulfolactate synthase: LPB68_18080.
* (2R)-3-Sulfolactate => 3-Sulfopyruvate. (2R)-3-Sulfolactate + NAD+ <=> 3-Sulfopyruvate + NADH + H+ (R07136, EC 1.1.1.37). Catalysed by malate dehydrogenase: LPB68_17890.
* L-Serine => 5,10-Methylenetetrahydromethanopterin. L-Serine + 5,6,7,8-Tetrahydromethanopterin <=> 5,10-Methylenetetrahydromethanopterin + Glycine + H2O (R09099, EC 2.1.2.1). Catalysed by glycine hydroxymethyltransferase: LPB68_13915.
* 2-Phospho-D-glycerate <=> 3-Phospho-D-glycerate (R01518, EC 5.4.2.11, 5.4.2.12). Catalysed by 2,3-bisphosphoglycerate-dependent phosphoglycerate mutase: LPB68_01510, LPB68_21415; 2,3-bisphosphoglycerate-independent phosphoglycerate mutase: LPB68_11070; 2,3-bisphosphoglycerate-dependent phosphoglycerate mutase: LPB68_18085.
* Acetyl-CoA => Pyruvate. 2 Reduced ferredoxin + Acetyl-CoA + CO2 + 2 H+ <=> 2 Oxidized ferredoxin + Pyruvate + CoA (R01196, EC 1.2.7.1). Catalysed by pyruvate ferredoxin oxidoreductase alpha subunit: LPB68_20285; pyruvate ferredoxin oxidoreductase gamma subunit: LPB68_20280.
* Formaldehyde <=> S-(Hydroxymethyl)glutathione. Glutathione + Formaldehyde <=> S-(Hydroxymethyl)glutathione (R06982, EC 4.4.1.22). Catalysed by S-(hydroxymethyl)glutathione synthase: LPB68_21510.
* S-(Hydroxymethyl)glutathione => S-Formylglutathione. S-(Hydroxymethyl)glutathione + NAD+ <=> S-Formylglutathione + NADH + H+ (R06983, EC 1.1.1.284). Catalysed by S-(hydroxymethyl)glutathione dehydrogenase / alcohol dehydrogenase: LPB68_02290, LPB68_21515.
* S-Formylglutathione => Formate. S-Formylglutathione + H2O <=> Formate + Glutathione (R00527, EC 3.1.2.12). Catalysed by S-formylglutathione hydrolase: LPB68_21525, LPB68_21570.

Modules complete in this genome
* Serine biosynthesis, glycerate-3P => serine (M00020)
* Formaldehyde assimilation, ribulose monophosphate pathway (M00345)
